One subsystem of AGORA2 Lachnospiraceae nov ERR1022386, a genome-scale metabolic model of Lachnospiraceae nov ERR1022386, version 2.01: 9 reactions and 9 genes.
Reactions are grouped by the subsystem they have in other AGORA2 strains.

- D-ribulose 5-phosphate(2-) -> 3,4-dihydroxy-2-butanone 4-phosphate + Formate + proton in the cytoplasm. 3,4-Dihydroxy-2-butanone-4-phosphate synthase (EC 4.1.99.12), encoded by ERR1022386.contigs.RAST.CDS.2620 and ERR1022386.contigs.RAST.CDS.2620.
- 4-(1-D-Ribitylamino)-5-aminouracil + 3,4-dihydroxy-2-butanone 4-phosphate -> 6,7-Dimethyl-8-(1-D-ribityl)lumazine + 2 Water + hydrogenphosphate in the cytoplasm. riboflavin synthase (EC 2.5.1.9), encoded by ERR1022386.contigs.RAST.CDS.2619.
- 2 6,7-Dimethyl-8-(1-D-ribityl)lumazine -> 4-(1-D-Ribitylamino)-5-aminouracil + Riboflavin in the cytoplasm. riboflavin synthase (EC 2.5.1.9), encoded by ERR1022386.contigs.RAST.CDS.2621.
- ATP + Riboflavin -> ADP + FMN + proton in the cytoplasm. Riboflavin Kinase (EC 2.7.1.26), encoded by ERR1022386.contigs.RAST.CDS.2397 and ERR1022386.contigs.RAST.CDS.2397.
- ATP + FMN + proton -> Flavin adenine dinucleotide oxidized + Diphosphate in the cytoplasm. FMN Adenylyltransferase (EC 2.7.7.2), encoded by ERR1022386.contigs.RAST.CDS.2397 and ERR1022386.contigs.RAST.CDS.2397.
- GTP + 3 Water -> 2,5-Diamino-6-hydroxy-4-(5-phosphoribosylamino)-pyrimidine + Formate + 2 proton + Diphosphate in the cytoplasm. GTP cyclohydrolase II (EC 3.5.4.25), encoded by ERR1022386.contigs.RAST.CDS.2620.
- 2,5-Diamino-6-hydroxy-4-(5-phosphoribosylamino)-pyrimidine + Water + proton -> 5-Amino-6-(5-phosphoribosylamino)uracil + Ammonium in the cytoplasm. diaminohydroxyphosphoribosylaminopyrimidine deaminase (EC 3.5.4.26), encoded by ERR1022386.contigs.RAST.CDS.2622 and ERR1022386.contigs.RAST.CDS.2622.
- 5-Amino-6-(5-phosphoribosylamino)uracil + proton + Nicotinamide adenine dinucleotide phosphate - reduced -> 5-Amino-6-(5-phosphoribitylamino)uracil + Nicotinamide adenine dinucleotide phosphate in the cytoplasm. 5-amino-6-(5-phosphoribosylamino)uracil reductase (EC 1.1.1.193), encoded by ERR1022386.contigs.RAST.CDS.2622.
- ATP + GTP -> AMP + Guanosine 3-diphosphate 5-triphosphate + proton in the cytoplasm. GTP diphosphokinase (EC 2.7.6.5), encoded by ERR1022386.contigs.RAST.CDS.2343 or ERR1022386.contigs.RAST.CDS.2638 or ERR1022386.contigs.RAST.CDS.2461 or ERR1022386.contigs.RAST.CDS.2124.

Genes: ERR1022386.contigs.RAST.CDS.2622, ERR1022386.contigs.RAST.CDS.2620, ERR1022386.contigs.RAST.CDS.2397, ERR1022386.contigs.RAST.CDS.2343, ERR1022386.contigs.RAST.CDS.2638, ERR1022386.contigs.RAST.CDS.2461, ERR1022386.contigs.RAST.CDS.2124, ERR1022386.contigs.RAST.CDS.2619, ERR1022386.contigs.RAST.CDS.2621

Subsystem: Vitamin B2 metabolism